Organism: Saitozyma podzolica. Proteins placed by automatic annotation (unreviewed entries).

Sub-pathway: 3,4-dihydroxybenzoate from 3-dehydroquinate
Step 1 of 2: 3-dehydroquinate dehydratase (EC 4.2.1.10). Genes: QUTE1 (EHS25_003499, A0A427Y7E6)
  3-dehydroquinate = 3-dehydroshikimate + H2O [RHEA:21096]

Pathway: 3,4-dihydroxybenzoate biosynthesis (aromatic compound metabolism) in Saitozyma podzolica.
